Protein biosynthesis > ribosome biogenesis > small ribosomal subunit (SSU) > SSU proteome > component RPS17
Chenopodium quinoa, MapMan bin assignment (PLAZA 5.0)

Identifier: 17.1.3.1.19
Parent bin: Protein biosynthesis > ribosome biogenesis > small ribosomal subunit (SSU) > SSU proteome

Genes assigned to this bin (4):
- AUR62006261
- AUR62028511
- LOC110697493 (40S ribosomal protein S17-like)
- AUR62034184
